Pantoea dispersa BJQ0007

Carbohydrate-active enzymes of this genome, by CAZy family (locus or protein name [GenBank protein]).
Taxonomy ID: 59814
Lineage: cellular organisms; Bacteria; Pseudomonadati; Pseudomonadota; Gammaproteobacteria; Enterobacterales; Erwiniaceae; Pantoea
Glycoside Hydrolases (GH) in 40 proteins; GlycosylTransferases (GT) in 52 proteins; Carbohydrate Esterases (CE) in 3 proteins; Carbohydrate-Binding Modules (CBM) in 9 proteins

GH1
  GAY20_08480 (AscB) [QFS60294.1]
  GAY20_03550 [QFS59434.1]
  GAY20_16270 [QFS61684.1]
  GAY20_13290 [QFS61157.1]
GH2
  GAY20_16225 [QFS61675.1]
GH3
  GAY20_14500 (BglX) [QFS61376.1]
  GAY20_20810 [QFS62703.1]
  GAY20_12995 (NagZ) [QFS61102.1]
GH9
  GAY20_04040 [QFS59526.1]
GH13
  GAY20_08960 (TreY) [QFS60383.1]
  GAY20_01145 [QFS59000.1]
  GAY20_00660 (TreC) [QFS58912.1]
GH15
  GAY20_14535 [QFS61383.1]
GH20
  GAY20_17750 [QFS61950.1]
GH23
  GAY20_03135 (SltY) [QFS62464.1]
  GAY20_04680 (MltF) [QFS59625.1]
  GAY20_12805 (EmtA) [QFS61067.1]
  GAY20_20660 [QFS62676.1]
  GAY20_03280 (MltC) [QFS59383.1]
GH23+CBM50+CBM50
  GAY20_16630 (MltD) [QFS61744.1]
GH24
  GAY20_16430 [QFS61707.1]
GH31
  GAY20_07710 [QFS60158.1]
GH32
  GAY20_08890 [QFS60371.1]
GH33
  GAY20_18315 [QFS62055.1]
GH37
  GAY20_12780 (TreA) [QFS61062.1]
  GAY20_17490 (TreF) [QFS61903.1]
GH43
  GAY20_17095 [QFS61827.1]
GH73
  GAY20_13115 (FlgJ) [QFS61126.1]
GH77
  GAY20_01125 (MalQ) [QFS58996.1]
GH102
  GAY20_03800 (MltA) [QFS59479.1]
GH103
  GAY20_04065 (MltB) [QFS59530.1]
GH186
  GAY20_13275 (MdoG) [QFS62583.1]
  GAY20_06045 (MdoD) [QFS59872.1]
GHnc
  GAY20_21395 [QFS62810.1]
  GAY20_21140 [QFS62758.1]
  GAY20_13040 (MltG) [QFS61111.1]
GT1
  GAY20_09670 [QFS60509.1]
GT2
  GAY20_13345 [QFS61167.1]
  GAY20_06595 [QFS59972.1]
  GAY20_19885 [QFS62332.1]
  GAY20_06590 [QFS59971.1]
  GAY20_19905 [QFS62336.1]
  GAY20_13270 (MdoH) [QFS61154.1]
  GAY20_18295 [QFS62052.1]
  GAY20_04645 [QFS59620.1]
  GAY20_08325 (ArnC) [QFS60266.1]
  GAY20_21240 [QFS62778.1]
  GAY20_21245 [QFS62779.1]
  GAY20_13720 [QFS61230.1]
GT4
  GAY20_19875 [QFS62646.1]
  GAY20_19895 [QFS62334.1]
  GAY20_19835 [QFS62324.1]
  GAY20_06615 (WcaL) [QFS59976.1]
  GAY20_06600 [QFS59973.1]
GT5
  GAY20_18895 (GlgA) [QFS62166.1]
GT8
  GAY20_06650 [QFS59983.1]
  GAY20_18305 [QFS62053.1]
  GAY20_06860 [QFS60013.1]
GT9
  GAY20_19890 (RfaQ) [QFS62333.1]
  GAY20_19860 (RfaF) [QFS62328.1]
  GAY20_19865 (RfaC) [QFS62329.1]
  GAY20_00325 [QFS58854.1]
GT19
  GAY20_16765 (LpxB) [QFS61765.1]
GT20
  GAY20_12565 (OtsA) [QFS61034.1]
  GAY20_10195 [QFS60604.1]
GT26
  GAY20_19445 (RffM) [QFS62255.1]
GT28
  GAY20_17200 (MurG) [QFS61848.1]
GT30
  GAY20_19900 [QFS62335.1]
GT35
  GAY20_18890 [QFS62165.1]
  GAY20_01120 (MalP) [QFS58995.1]
GT41
  GAY20_07570 [QFS60137.1]
GT51
  GAY20_18110 (MtgA) [QFS62017.1]
  GAY20_04785 (PbpC) [QFS59646.1]
  GAY20_16915 (MrcB) [QFS61795.1]
  GAY20_01205 (MrcA) [QFS59011.1]
GT56
  GAY20_19455 [QFS62257.1]
GT81
  GAY20_07360 [QFS60099.1]
GT83
  GAY20_08340 (ArnT) [QFS62523.1]
GT101
  GAY20_11095 [QFS60766.1]
GT111
  GAY20_06645 [QFS59982.1]
GT119
  GAY20_15180 (MrdB) [QFS62605.1]
  GAY20_17205 (FtsW) [QFS61849.1]
GT120
  GAY20_19450 (WzyE) [QFS62256.1]
GT121
  GAY20_18300 [QFS62634.1]
  GAY20_19965 [QFS62347.1]
GT122
  GAY20_00190 [QFS58831.1]
GTnc
  GAY20_11935 (fragment) [QFS62564.1]
  GAY20_00680 [QFS58915.1]
CE4
  GAY20_16585 (PuuE) [QFS61736.1]
CE9
  GAY20_15035 (NagA) [QFS62604.1]
CE11
  GAY20_17170 (LpxC) [QFS61842.1]
CBM48+GH13
  GAY20_08955 (TreZ) [QFS60382.1]
  GAY20_18910 (GlgB) [QFS62168.1]
  GAY20_08965 (GlgX) [QFS60384.1]
  GAY20_18905 (GlgX) [QFS62638.1]
CBM50
  GAY20_16000 (LysM) [QFS61632.1]
  GAY20_04050 (NlpD) [QFS59528.1]
  GAY20_07970 (MepM) [QFS60209.1]
CBM50+CBM50
  GAY20_01945 (AmiB) [QFS59145.1]